Organism: Lonicera japonica
Source: MapMan bin assignment (PLAZA 5.0)

Genes assigned to this bin (4):
Lj1A62G11, Lj2C38G3, Lj3C917T8, Lj9A604T65

MapMan bin: RNA biosynthesis > transcriptional regulation > GRF-GIF transcription factor complex > cofactor component GIF
Identifier: 15.5.50.2
Parent bin: RNA biosynthesis > transcriptional regulation > GRF-GIF transcription factor complex
